Organism: Miscanthus sinensis
Source: MapMan bin assignment (PLAZA 5.0)

TRNA/rRNA cytidine acetyltransferase (2):
Misin16G249500, Misin17G256900

Adaptor protein (2):
Misin09G158000, Misin10G134400

MapMan bin: RNA processing > RNA modification > acetylation
Identifier: 16.5.9
Parent bin: RNA processing > RNA modification
Child terms with annotated genes: RNA processing > RNA modification > acetylation > tRNA/rRNA cytidine acetyltransferase (2); RNA processing > RNA modification > acetylation > adaptor protein (2)
